Organism: Leptospirillum ferriphilum ML-04, genome GCF_000299235.1 (Other_Bacteria); 4 of 7 orthologous groups of one pathway present.

- PncA, Ureidoacrylate amidohydrolase (COG1335; EC 3.5.1.110): LFML04_RS09725 (WP_014961699.1, 188 aa)
  (1) (Z)-3-ureidoacrylate + H2O + H(+) = (Z)-3-aminoacrylate + NH4(+) + CO2. (2) (Z)-2-methylureidoacrylate + H2O + H(+) = (Z)-2-methylaminoacrylate + NH4(+) + CO2
- RidA, Enamine deaminase RidA (COG0251; EC 3.5.99.10): LFML04_RS05215 (WP_014960817.1, 128 aa)
  (1) 2-iminobutanoate + H2O = 2-oxobutanoate + NH4(+). (2) 2-iminopropanoate + H2O = pyruvate + NH4(+)
- NfnB, Malonic semialdehyde reductase (COG0778; EC 1.1.1.298): LFML04_RS09635 (WP_014961682.1, 249 aa), LFML04_RS10985 (WP_014961956.1, 523 aa)
  3-hydroxypropanoate + NADP(+) = 3-oxopropanoate + NADPH + H(+)
- YdfG, 3-hydroxy acid dehydrogenase (COG4221; 1.1.1.298;EC 1.1.1.381): LFML04_RS10315 (WP_014961819.1, 247 aa)
  3-hydroxypropanoate + NADP(+) = 3-oxopropanoate + NADPH + H(+); L-allo-threonine + NADP(+) = aminoacetone + CO2 + NADPH
Not found in this genome: SsuD (COG2141), RutF (COG1853), UraA (COG2233)

Pathway or system: Pyrimidine degradation.
